volatile esters biosynthesis (during fruit ripening)

Organism: Cucumis sativus
Source: CucumberCyc enzyme list, placed on PMN pathways by enzyme name (computationally predicted pathway/genome database)

Identifier: PWY-6801
Synonyms: ethylene-stimulated fruit ester biosynthesis
Pathway class: Metabolic Clusters; Phenylpropanoid Derivative Biosynthesis
Expected taxonomic range: Viridiplantae
Expected taxonomic range: Viridiplantae
References: PMID 21450321, 9177311, 20189207

Summary (from the reference record of this pathway):
The plant hormone ethylene plays an important role in the fruit ripening stages of climacteric fruits. It triggers the formation of complex sets of flavor and aroma volatiles at specific stages of fruit ripening [PMID 9177311]. In kiwi fruits, volatile esters are formed by the action of acyltransferases belonging to BAHD (benzyl alcohol-acetyl-, anthocyanin-O-hydroxy-cinnamoyl-, anthranilate-N-hydroxycinnamoyl/benzoyl-, deacetyl-vindoline) superfamily. The BAHD proteins use Coenzyme A (CoA)-thioesters as acyl donors, and one sub group of alcohol acyltransferases produce volatile esters that are associated with fruity aroma. The alcohol acylation of ripening specific acyltransferases was molecularly analyzed [PMID 21450321]. The fruit ester profiles of the kiwifruit cultivars reach peak levels at the soft end of their eating firmness stage [PMID 9177311]. Methylsulfanyl alkanoate and benzoate esters are part of the volatile profiles of kiwifruit [PMID 20189207]. ethanol is the major alcohol detected in kiwi cultivars and nearly 50% of volatile esters are ethyl esters. About this pathway The changes of volatile profiles in response to ethylene is well researched, and the above pathway documents the volatile ester formation during specific fruit ripening stages. The substrate preferences of the alcohol acyltransferase (AAT) was analyzed and found to be variable in the AAT transcripts of kiwifruit. AT16 possessed benzoyl-CoA:alcohol O-acyltransferase activity and AT9 has an acetyl-CoA:alcohol O-acyltransferase activity. Although ethanol is the main alcohol in ripe kiwifruit, AT16 and AT9 were more reactive with n-butanol as compared to ethanol [PMID 21450321].

Reaction steps:
1. butan-1-ol + acetyl-CoA => butyl acetate + coenzyme A (EC 2.3.1.84; RXN-12362)
   enzyme: butanol acetyltransferase, encoded by Cucsa.231950, Cucsa.342650, Cucsa.368370
2. benzyl alcohol + benzoyl-CoA => benzyl benzoate + coenzyme A (EC 2.3.1.196; RXN-6724)
   enzyme: benzoyl-CoA:benzyl alcohol benzoyltransferase, encoded by Cucsa.073280, Cucsa.073290, Cucsa.073320, Cucsa.352400
3. benzoyl-CoA + butan-1-ol => butyl benzoate + coenzyme A (EC 2.3.1.84; RXN-18667)
   no enzyme is linked to this step in the database
4. propanoyl-CoA + butan-1-ol => butyl propanoate + coenzyme A (EC 2.3.1.84; RXN-18668)
   enzyme: propanoyl-CoA:butanol O-propanoyltransferase, encoded by Cucsa.231950, Cucsa.342650, Cucsa.368370
5. acetyl-CoA + propan-1-ol => propyl acetate + coenzyme A (EC 2.3.1.84; RXN-18669)
   enzyme: acetyl-CoA:propanol O-acetyltransferase, encoded by Cucsa.231950, Cucsa.342650, Cucsa.368370
6. propanoyl-CoA + ethanol => ethyl propanoate + coenzyme A (EC 2.3.1.84; RXN-18670)
   enzyme: propanoyl-CoA:ethanol O-propanoyltransferase, encoded by Cucsa.231950, Cucsa.342650, Cucsa.368370
7. benzoyl-CoA + propan-1-ol => propyl benzoate + coenzyme A (EC 2.3.1.84; RXN-18671)
   no enzyme is linked to this step in the database

Genes (7): Cucsa.231950, Cucsa.342650, Cucsa.368370, Cucsa.073280, Cucsa.073290, Cucsa.073320, Cucsa.352400
